1,2-propanediol degradation in Thermincola carboxydiphila

Class: Polyol metabolism. Proteins placed by automatic annotation (unreviewed entries).

Member: phosphate propanoyltransferase (EC 2.3.1.222). Genes: Tfer_2650 (A0A0L6VZY8), Tfer_2448 (A0A0L6W1L3), Tfer_1036 (A0A0L6W3X1)
  propanoyl-CoA + phosphate = propanoyl phosphate + CoA [RHEA:28046]
